A KEGG organism pathway
Organism: Kaistella sp. 97-N-M2 (Prokaryotes > Bacteria > Bacteroidota > Kaistella)
The steps and any description are KEGG's general ones. This genome's genes are matched to them by orthology.
Only part of this genome's gene assignments is listed here.

## Reaction sequence 1
(1) L-Serine <=> O-Acetyl-L-serine. L-Serine + Acetyl-CoA <=> O-Acetyl-L-serine + CoA (R00586, EC 2.3.1.30). Catalysed by serine O-acetyltransferase: L0B70_04560.
(2) O-Acetyl-L-serine + Hydrogen sulfide => L-Cysteine. O-Acetyl-L-serine + Hydrogen sulfide <=> L-Cysteine + Acetate (R00897, EC 2.5.1.47). Catalysed by cysteine synthase: cysK (L0B70_02775).

## Reaction sequence 2 (genes listed for only part of it)
(1) L-Methionine => S-Adenosyl-L-methionine. Orthophosphate + Diphosphate + S-Adenosyl-L-methionine <=> ATP + L-Methionine + H2O (R00177, EC 2.5.1.6). Catalysed by S-adenosylmethionine synthetase: metK (L0B70_06670).
(2) S-Adenosyl-L-methionine => S-Adenosyl-L-homocysteine. Reaction R04858.
(3) S-Adenosyl-L-homocysteine => L-Homocysteine. S-Adenosyl-L-homocysteine + H2O <=> Adenosine + L-Homocysteine (R00192, EC 3.13.2.1). Catalysed by adenosylhomocysteinase: ahcY (L0B70_09545).
(4) L-Serine + L-Homocysteine => L-Cystathionine. L-Serine + L-Homocysteine <=> L-Cystathionine + H2O (R01290, EC 4.2.1.22). Catalysed by cystathionine beta-synthase: L0B70_01815.

## Further reactions
* L-Aspartate => 4-Phospho-L-aspartate. ATP + L-Aspartate <=> ADP + 4-Phospho-L-aspartate (R00480, EC 2.7.2.4). Catalysed by aspartate kinase: L0B70_08210.
* 3-Sulfino-L-alanine => 3-Sulfinylpyruvate. 3-Sulfino-L-alanine + 2-Oxoglutarate <=> 3-Sulfinylpyruvate + L-Glutamate (R02619, EC 2.6.1.1). Catalysed by aspartate aminotransferase: L0B70_03150.
* L-Cysteine <=> Mercaptopyruvate. L-Cysteine + 2-Oxoglutarate <=> Mercaptopyruvate + Glutamate (R00896, EC 2.6.1.1). Catalysed by aspartate aminotransferase: L0B70_03150.
* L-Cysteate <=> 3-Sulfopyruvate. L-Cysteate + 2-Oxoglutarate <=> 3-Sulfopyruvate + L-Glutamate (R02433, EC 2.6.1.1). Catalysed by aspartate aminotransferase: L0B70_03150.
* O-Phospho-L-serine <=> 3-Phosphonooxypyruvate. O-Phospho-L-serine + 2-Oxoglutarate <=> 3-Phosphonooxypyruvate + L-Glutamate (R04173, EC 2.6.1.52). Catalysed by phosphoserine aminotransferase: serC (L0B70_11880).
* 3-Phosphonooxypyruvate <=> 3-Phospho-D-glycerate. 3-Phospho-D-glycerate + NAD+ <=> 3-Phosphonooxypyruvate + NADH + H+ (R01513, EC 1.1.1.95). Catalysed by D-3-phosphoglycerate dehydrogenase / 2-oxoglutarate reductase: L0B70_06590.
* O-Phospho-L-serine => L-Cysteine. O-Phospho-L-serine + Hydrogen sulfide <=> L-Cysteine + Orthophosphate (R07274, EC 2.5.1.47). Catalysed by cysteine synthase: cysK.
* (2R)-3-Sulfolactate <=> 3-Sulfopyruvate. (2R)-3-Sulfolactate + NAD+ <=> 3-Sulfopyruvate + NADH + H+ (R07136, EC 1.1.1.37). Catalysed by malate dehydrogenase: L0B70_02765.

The pathway described above: Cysteine and methionine metabolism - Kaistella sp. 97-N-M2
KEGG pathway kaq00270
Class: Metabolism > Amino acid metabolism

Cysteine and methionine are sulfur-containing amino acids. Cysteine is synthesized from serine through different pathways in different organism groups. In bacteria and plants, cysteine is converted from serine (via acetylserine) by transfer of hydrogen sulfide. In animals, methionine-derived homocysteine is used as sulfur source and its condensation product with serine (cystathionine) is converted to cysteine. Cysteine is metabolized to pyruvate in multiple routes. Methionine is an essential amino acid, which animals cannot synthesize. In bacteria and plants, methionine is synthesized from aspartate. S-Adenosylmethionine (SAM), synthesized from methionine and ATP, is a methyl group donor in many important transfer reactions including DNA methylation for regulation of gene expression. SAM may also be used to regenerate methionine in the methionine salvage pathway.

## Modules complete in this genome
* Cysteine biosynthesis, serine => cysteine (M00021)
